Organism: Ananas comosus
Source: MapMan bin assignment (PLAZA 5.0)

Genes assigned to this bin (3):
- Aco012507
- Aco007092
- LOC109719462 (F-box/LRR-repeat protein 3-like)

MapMan bin: Protein homeostasis > ubiquitin-proteasome system > ubiquitin-fold protein conjugation > Cullin-based ubiquitylation complexes > SKP1-CUL1-FBX (SCF) E3 ubiquitin ligase complexes > F-BOX substrate adaptor activities > substrate adaptor (RAE-like)
Identifier: 19.2.2.8.1.4.4
Parent bin: Protein homeostasis > ubiquitin-proteasome system > ubiquitin-fold protein conjugation > Cullin-based ubiquitylation complexes > SKP1-CUL1-FBX (SCF) E3 ubiquitin ligase complexes > F-BOX substrate adaptor activities
